MapMan bin: Amino acid metabolism > biosynthesis > glutamate family > glutamate-derived amino acids > proline > main pathway > pyrroline-5-carboxylate synthetase
Species: Lotus japonicus
Database: MapMan bin assignment (PLAZA 5.0)
Identifier: 4.1.1.1.4.1.1
Parent bin: Amino acid metabolism > biosynthesis > glutamate family > glutamate-derived amino acids > proline > main pathway

Genes assigned to this bin (5):
- Lj1g0025704
- Lj3g0010966
- Lj6g0024002
- LjContig00141g0015744
- LjContig00141g0024717
